Dimethylallyl diphosphate biosynthesis in Microcebus murinus

Class: Isoprenoid biosynthesis. Proteins placed by automatic annotation (unreviewed entries).

Sub-pathway: dimethylallyl diphosphate from isopentenyl diphosphate
Step 1 of 1: isopentenyl-diphosphate Delta-isomerase (EC 5.3.3.2). Genes: ENSMICG00000043640.1 (A0A8C5YEX1), LOC105877834 (A0A8C6EK39)
  isopentenyl diphosphate = dimethylallyl diphosphate [RHEA:23284]
